putrescine biosynthesis III

Organism: Malus domestica
Source: MdomesticaCyc enzyme list, placed on PMN pathways by enzyme name (computationally predicted pathway/genome database)

Identifier: PWY-46
Synonyms: ODC pathway
Pathway class: Putrescine Biosynthesis
Part of: superpathway of polyamine biosynthesis II
Linked pathways: putrescine -> spermidine biosynthesis I
Evidence in the reference record: experimental

Summary (from the reference record of this pathway):
General Backround The polyamines (the most common of which are putrescine, spermidine, and spermine) are a group of positively charged organic polycations that are involved in many biological processes, including binding to nucleic acids, stabilizing membranes, and stimulating several enzymes [PMID 3157043, 4873311, 1409623, 2185470]. While it is clear that polyamines are essential for normal cell growth, we still do not fully understand their specific molecular functions in vivo [PMID 3157043]. putrescine and spermidine are found in all life forms, and spermine is found mostly in eukaryotes. putrescine can be formed either directly from L-ornithine by ornithine decarboxylase (ODC) (see putrescine biosynthesis III) or indirectly from L-arginine by arginine decarboxylase (ADC) (see putrescine biosynthesis I and putrescine biosynthesis II). While the ODC pathway was considered the only mammalian pathway for polyamine biosynthesis, recently the presence of the ADC pathway in mammals has been demonstrated [PMID 11804860, 14738999]. In higher plants the presence of both pathways has been known for some time [PMID 11537482]. In bacteria, both pathways are common, and are often found side by side in the same organism [PMID 3157043]. About This Pathway In the ODC pathway putrescine is generated in a single reaction from L-ornithine by the enzyme ornithine decarboxylase. L-ornithine can be decarboxylated into putrescine for two purposes - either anabolically, for the generation of putrescine as a polyamine on its own, or as a precursor of spermidine, or catabolically, as a carbon and nitrogen source. Catabolic L-ornithine degradation is illustrated in the pathway superpathway of ornithine degradation. Enteric bacteria possess two forms of ornithine decarboxylase, a biosynthetic (or constitutive) form (for example, ornithine decarboxylase, biosynthetic), apparently present in all strains of Escherichia coli, and a biodegradative (or inducible) form (for example, ornithine decarboxylase, degradative), which is present in only some strains of Escherichia coli [PMID 3157043, 1939141]. Other organisms, such as Pseudomonas aeruginosa appear to have only a single ornithine decarboxylase, which is regulated in a complex manner to ensure proper expression for both polyamine biosynthesis and catabolism. Biosynthetic ornithine decarboxylase is inhibited by both putrescine and spermidine, and is activated by GTP and other nucleotides [PMID 4370496]. A synthetic compound, difluoromethylornithine, is a very potent mechanism-based (suicide) irreversible inhibitor of most ornithine decarboxylases, which has attracted much attention [PMID 6421528]. Interestingly, the Escherichia coli K-12 enzyme is completely immune to this inhibitor [PMID 6800359]. The formation of putrescine by the catalytic action of ornithine decarboxylase in Saccharomyces cerevisiae has been determined utilizing null mutants of the encoding gene (Δspe1) which are unable to grow but can be rescued by addition of polyamines to the growth medium [PMID 7929015, 7492339]. The regulation of the ornithine decarboxylase activity in yeast has been proposed to occur via an antizyme-like mechanism which controls the degradation of the enzyme [PMID 11535806].

Reactions in order:
1. H2O + L-arginine => urea + L-ornithine (EC 3.5.3.1; ARGINASE-RXN)
   enzyme: arginase, encoded by MD02G1206500, MD02G1206600, MD07G1119200
2. L-ornithine + H+ => putrescine + CO2 (EC 4.1.1.17; ORNDECARBOX-RXN)
   enzyme: ornithine decarboxylase, encoded by MD05G1034000, MD05G1036600

Genes (5): MD02G1206500, MD02G1206600, MD07G1119200, MD05G1034000, MD05G1036600
